Lipoprotein biosynthesis (diacylglyceryl transfer) in Acinetobacter variabilis

Class: Protein modification. Proteins placed by automatic annotation (unreviewed entries).

Member: phosphatidylglycerol--prolipoprotein diacylglyceryl transferase (EC 2.5.1.145). Genes: lgt (F969_01186, N8WY32)
  L-cysteinyl-[prolipoprotein] + a 1,2-diacyl-sn-glycero-3-phospho-(1'-sn-glycerol) = an S-1,2-diacyl-sn-glyceryl-L-cysteinyl-[prolipoprotein] + sn-glycerol 1-phosphate + H(+) [RHEA:56712]
